Organism: Sphagnum fallax
Source: SfallaxCyc enzyme list, placed on PMN pathways by enzyme name (computationally predicted pathway/genome database)

Reactions in order:
1. H+ + ent-kaurene + dioxygen + NADPH => H2O + NADP+ + ent-kaurenol (EC 1.14.13.78)
   no enzyme is linked to this step in the database
2. ent-kaurenol + NADPH + H+ + dioxygen => ent-kaurenal + NADP+ + 2 H2O (EC 1.14.13.78)
   no enzyme is linked to this step in the database
3. ent-kaurenal + NADPH + dioxygen => ent-kaur-16-en-19-oate + NADP+ + H2O (EC 1.14.13.78)
   enzyme: ent-kaur-16-en-19-al oxidase, encoded by Sphfalx03G011800, Sphfalx03G012100, Sphfalx03G013900, Sphfalx03G014200, Sphfalx03G014500, Sphfalx03G015200, SphfalxU02700
4. ent-kaur-16-en-19-oate + a reduced [NADPH-hemoprotein reductase] + dioxygen => steviol + an oxidized [NADPH-hemoprotein reductase] + H2O (EC 1.14.14.M48)
   no enzyme is linked to this step in the database

Genes (7): Sphfalx03G011800, Sphfalx03G012100, Sphfalx03G013900, Sphfalx03G014200, Sphfalx03G014500, Sphfalx03G015200, SphfalxU02700

Pathway name: steviol biosynthesis

Identifier: PWY-7070
Pathway class: Diterpenoid Biosynthesis
Linked pathways: steviol -> steviol glucoside biosynthesis (rebaudioside A biosynthesis); ent-kaur-16-en-19-oate -> GA12 biosynthesis
Expected taxonomic range: Spermatophyta
Expected taxonomic range: Spermatophyta
References: PMID 19000919, 19131254, 18329674, 8806729, 14561506, 17397883

Summary (from the reference record of this pathway):
The diterpenoid steviol is the aglycone precursor of the sweet principles in Stevia rebaudiana representing the entry compound to the steviol glucoside biosynthesis. Steviol has been reported to show promise as cancer preventive agent in various in vitro anticancer tests [PMID 19131254], offer therapeuthic benefits through anti-inflammatory and immunomodulatory actions [PMID 19000919] and is involved in the regulation of plant growth processes [PMID 18329674] but is generally considered less efficient than the corresponding glucosides (see steviol glucoside biosynthesis (rebaudioside A biosynthesis)). The steviol biosynthesis shares at least four steps with the biosynthesis of the diterpenoid plant hormone gibberellin A12 (see GA12 biosynthesis). Therefore, the C-13 hydroxylation of ent-kaur-16-en-19-oate is not only the first committed step towards the formation of the various steviol glucosides by a number of glucosyltransferases but also an important divergence point away from the gibberellin biosynthesis. There has been some controversy with regard to the characterization of the ent-kaurenoic acid 13-hydroxylase. The enzyme was reported to have been purified to homogeneity from the stroma of Stevia rebaudiana and shown to catalyze the formation of steviol from ent-kaurenoic acid [PMID 8806729]. However, other authors, e.g. [PMID 14561506] [PMID 17397883] have argued that the nature of the reported enzyme is inconsistent with other oxidases in the pathway with regard to cell localization and that the reported N-terminal sequence used in other laboratories failed in cloning the gene or gene fragments. Instead a patent was filed from the above mentioned authors (Brandle, J., Richman, A.) that reported various genes with kaurenoic acid 13-hydroxylase activity. More research is needed to clarify the question whether or not one and/or the other of the reported genes and enzymes represent the kaurenoic acid 13-hydroxylase in question.
